suberin monomers biosynthesis

Organism: Oropetium thomaeum
Source: OthomaeumCyc enzyme list, placed on PMN pathways by enzyme name (computationally predicted pathway/genome database)

Identifier: PWY-1121
Pathway class: Metabolic Clusters; Plant Cell Structures
Linked pathways: docosanoyl-CoA -> very long chain fatty acid biosynthesis; palmitoyl-CoA -> palmitate biosynthesis II (bacteria and plants); oleoyl-CoA -> oleate biosynthesis I (plants); L-phenylalanine -> L-phenylalanine biosynthesis II
Evidence in the reference record: experimental
References: PMID 19525321

Summary (from the reference record of this pathway):
Suberin is a polymeric plant cell wall constituent mainly found in the epidermal tissues of underground plant parts. Suberin consists of two domains, a polyaromatic and a polyaliphatic domain. The polyaromatics are predominately located within the primary cell wall, and the polyaliphatics are located between the primary cell wall and the plasmalemma. The two domains are supposed to be cross-linked. The exact qualitative and quantitative composition of suberin monomers varies in different species. The major monomers found in the potato tuber polyaliphatics are ω-hydroxyacids (mainly 18-hydroxyoleate) and α,ω-diacids (mainly octadecenedioate). The monomers of the polyaromatics are hydroxycinnamic acids and derivatives. N-feruloyltyramine is a major aromatic monomer found in suberized potato tubers. In addition to the aromatics and aliphatics components, glycerol has been reported a major suberin component in potato. The role of glycerol is proposed to interlink aliphatic monomers, and possibly also to link polyaliphatics to polyaromatics, during suberin polymer assembly. The polymerization step of aromatic monomers has been shown to involve a peroxidase reaction. Note that the biosynthesis of suberin aliphatic monomers shares the same upstream reactions with cutin biosynthesis, and the biosynthesis of aromatics shares the same upstream reactions with lignin biosynthesis. Although both suberin and cutin contain aliphatic monomers, suberin differs from cutin by the chain length of aliphatic monomers, which can range from C16 to C32. The pathway depicted here represents the biosynthesis of the major suberin monomers, namely 18-hydroxyoleate, octadecenedioate, and N-feruloyltyramine, characterized in potato, as well as very long chain aliphatic monomers found in many plants.

Steps:
1. L-phenylalanine => trans-cinnamate + ammonium (EC 4.3.1.25, 4.3.1.24; PHENYLALANINE-AMMONIA-LYASE-RXN)
   enzyme: phenylalanine ammonia-lyase, encoded by Oropetium_20150105_04977
2. H+ + trans-cinnamate + dioxygen + NADPH => H2O + NADP+ + 4-coumarate (EC 1.14.13.11; TRANS-CINNAMATE-4-MONOOXYGENASE-RXN)
   enzyme: cinnamate 4-hydroxylase, encoded by Oropetium_20150105_18701, Oropetium_20150105_18702, Oropetium_20150105_11163, Oropetium_20150105_05443
3. H+ + 4-coumarate + NADPH + dioxygen => trans-caffeate + H2O + NADP+ (EC 1.14.14.96; RXN-1103)
   enzyme: 4-coumarte,NADPH:oxygen oxidoreductase (3-hydroxylating), encoded by Oropetium_20150105_18614, Oropetium_20150105_18923, Oropetium_20150105_03410
4. trans-caffeate + coenzyme A + ATP => (E)-caffeoyl-CoA + AMP + diphosphate (EC 6.2.1.12; RXN-1126)
   no enzyme is linked to this step in the database
5. S-adenosyl-L-methionine + (E)-caffeoyl-CoA => H+ + feruloyl-CoA + S-adenosyl-L-homocysteine (EC 2.1.1.104; CAFFEOYL-COA-O-METHYLTRANSFERASE-RXN)
   enzyme: caffeoyl-CoA O-methyltransferase, encoded by Oropetium_20150105_24046, Oropetium_20150105_05552, Oropetium_20150105_23384, Oropetium_20150105_20296
6. S-adenosyl-L-methionine + trans-caffeate => H+ + ferulate + S-adenosyl-L-homocysteine (EC 2.1.1.68; RXN-1104)
   enzyme: caffeate O-methyltransferase, encoded by Oropetium_20150105_23147
   follows step 3
7. ferulate + ATP + coenzyme A => feruloyl-CoA + AMP + diphosphate (EC 6.2.1.34; 6.2.1.34-RXN)
   no enzyme is linked to this step in the database
8. feruloyl-CoA + tyramine => H+ + N-feruloyltyramine + coenzyme A (EC 2.3.1.110; TYRAMINE-N-FERULOYLTRANSFERASE-RXN)
   enzyme: feruloyl-CoA:tyramine N-(hydroxycinnamoyl)transferase, encoded by Oropetium_20150105_26075
   follows step 5
9. oleoyl-CoA + H2O => H+ + oleate + coenzyme A (EC 3.1.2.2; RXN-9666)
   no enzyme is linked to this step in the database
10. oleate + dioxygen + a reduced [NADPH-hemoprotein reductase] => 18-hydroxyoleate + an oxidized [NADPH-hemoprotein reductase] + H2O (EC 1.14.14.80; RXN-16400)
   no enzyme is linked to this step in the database
11. 18-hydroxyoleate + NADP+ => 18-oxo-oleate + NADPH + H+ (EC 1.1.1; RXN-16416)
   enzyme: 18-hydroxyoleate dehydrogenase, encoded by Oropetium_20150105_05908, Oropetium_20150105_01437, Oropetium_20150105_02365, Oropetium_20150105_21670, Oropetium_20150105_27025, Oropetium_20150105_21142
12. 18-oxo-oleate + NADP+ + H2O => α,ω-9Z-octadecenedioate + NADPH + 2 H+ (EC 1.2.1; RXN-16417)
   no enzyme is linked to this step in the database
13. α,ω-9Z-octadecenedioate + coenzyme A + ATP => ω-carboxy-(9Z)-octadec-9-enoyl-CoA + diphosphate + AMP (EC 6.2.1.3; RXN-16418)
   no enzyme is linked to this step in the database
14. palmitoyl-CoA + H2O => H+ + palmitate + coenzyme A (EC 3.1.2.2; PALMITOYL-COA-HYDROLASE-RXN)
   enzyme: palmitoyl-CoA thioesterase, encoded by Oropetium_20150105_13022, Oropetium_20150105_12338, Oropetium_20150105_12339, Oropetium_20150105_06675
15. palmitate + dioxygen + a reduced [NADPH-hemoprotein reductase] => 16-hydroxypalmitate + an oxidized [NADPH-hemoprotein reductase] + H2O (EC 1.14.14.80; RXN-16398)
   no enzyme is linked to this step in the database
16. 16-hydroxypalmitate + coenzyme A + ATP => 16-hydroxypalmitoyl-CoA + diphosphate + AMP (EC 6.2.1.3; RXN-16389)
   no enzyme is linked to this step in the database
17. docosanoyl-CoA + NADPH + dioxygen + H+ => 22-hydroxy-docosanoyl-CoA + NADP+ + H2O (EC 1.14.13; RXN-12155)
   no enzyme is linked to this step in the database
18. 22-hydroxy-docosanoyl-CoA + NADP+ => 22-oxo-docosanoyl-CoA + NADPH + H+ (EC 1.1.1; RXN-12156)
   no enzyme is linked to this step in the database
19. 22-oxo-docosanoyl-CoA + NADP+ + H2O => 22-carboxy-docosanoyl-CoA + NADPH + 2 H+ (EC 1.2.1; RXN-12157)
   no enzyme is linked to this step in the database

Genes (24): Oropetium_20150105_04977, Oropetium_20150105_18701, Oropetium_20150105_18702, Oropetium_20150105_11163, Oropetium_20150105_05443, Oropetium_20150105_18614, Oropetium_20150105_18923, Oropetium_20150105_03410, Oropetium_20150105_24046, Oropetium_20150105_05552, Oropetium_20150105_23384, Oropetium_20150105_20296, Oropetium_20150105_23147, Oropetium_20150105_26075, Oropetium_20150105_05908, Oropetium_20150105_01437, Oropetium_20150105_02365, Oropetium_20150105_21670, Oropetium_20150105_27025, Oropetium_20150105_21142, Oropetium_20150105_13022, Oropetium_20150105_12338, Oropetium_20150105_12339, Oropetium_20150105_06675
